Organism: Schrenkiella parvula
Source: MapMan bin assignment (PLAZA 5.0)

Genes assigned to this bin (1):
- Sp1g07260

MapMan bin: Chromatin organisation > nucleosome remodeling > other chromatin remodeling activities > Rad54-like group > chromatin remodeling factor (ATRX)
Identifier: 12.4.8.1.2
Parent bin: Chromatin organisation > nucleosome remodeling > other chromatin remodeling activities > Rad54-like group
